Organism: Marchantia polymorpha subsp. ruderalis. Proteins placed by automatic annotation (unreviewed entries).

Member: protochlorophyllide reductase (EC 1.3.1.33). Genes: AXG93_3825s1070 (A0A176W842)
  chlorophyllide a + NADP(+) = protochlorophyllide a + NADPH + H(+) [RHEA:11132]
Member: magnesium chelatase (EC 6.6.1.1). Genes: AXG93_698s1030 (A0A176VEP4), AXG93_93s1460 (A0A176WSA2)
  protoporphyrin IX + Mg(2+) + ATP + H2O = Mg-protoporphyrin IX + ADP + phosphate + 3 H(+) [RHEA:13961]
Member: magnesium-protoporphyrin IX monomethyl ester (oxidative) cyclase (EC 1.14.13.81). Genes: AXG93_3884s1390 (A0A176WAM2)
  Mg-protoporphyrin IX 13-monomethyl ester + 3 NADPH + 3 O2 + 2 H(+) = 3,8-divinyl protochlorophyllide a + 3 NADP(+) + 5 H2O [RHEA:33235]
Member: 3,8-divinyl protochlorophyllide a 8-vinyl-reductase (NADPH) (EC 1.3.1.75). Genes: AXG93_509s1420 (A0A176W9H3)
  protochlorophyllide a + NADP(+) = 3,8-divinyl protochlorophyllide a + NADPH + H(+) [RHEA:48884]

Pathway: chlorophyll biosynthesis (porphyrin-containing compound metabolism) in Marchantia polymorpha subsp. ruderalis.
